# Solute transport > carrier-mediated transport > DMT superfamily

Organism: Chenopodium quinoa
Source: MapMan bin assignment (PLAZA 5.0)

Solute transport > carrier-mediated transport > DMT superfamily > NST-TPT group (74):
- AUR62028815
- LOC110704470 (UDP-xylose transporter 3-like)
- AUR62015698
- LOC110700382 (phosphoenolpyruvate/phosphate translocator 1, chloroplastic-like)
- AUR62002604
- LOC110732052 (probable sugar phosphate/phosphate translocator At3g17430)
- LOC110687621 (probable sugar phosphate/phosphate translocator At2g25520)
- AUR62031527
- LOC110712362 (UDP-rhamnose/UDP-galactose transporter 6-like)
- AUR62028792
- AUR62011124
- LOC110707333 (UDP-URONIC ACID TRANSPORTER 1-like)
- LOC110699216 (probable sugar phosphate/phosphate translocator At3g11320)
- AUR62024910
- AUR62012302
- AUR62012191
- AUR62003564
- AUR62019800
- AUR62014514
- LOC110681935 (CMP-sialic acid transporter 4-like)
- AUR62016150
- AUR62035919
- AUR62038022
- LOC110682064 (UDP-rhamnose/UDP-galactose transporter 4-like)
- AUR62030966
- LOC110729114 (GDP-fucose transporter 1-like)
- AUR62030022
- AUR62033370
- AUR62017352
- LOC110684648 (UDP-xylose transporter 3-like)
- AUR62021989
- AUR62005067
- AUR62035920
- LOC110684221 (UDP-xylose transporter 3-like)
- LOC110683394 (probable sugar phosphate/phosphate translocator At3g11320)
- AUR62017956
- LOC110709752 (UDP-galactose transporter 1-like)
- LOC110683432 (GDP-mannose transporter GONST2-like)
- AUR62010182
- AUR62012373
- AUR62014952
- LOC110725651 (probable sugar phosphate/phosphate translocator At2g25520)
- LOC110717408 (CMP-sialic acid transporter 5-like)
- AUR62017878
- AUR62031073
- AUR62035195
- LOC110682209 (CMP-sialic acid transporter 5-like)
- LOC110687635 (GDP-mannose transporter GONST2-like)
- LOC110712158 (UDP-galactose/UDP-glucose transporter 3)
- AUR62030951
- LOC110696592 (probable sugar phosphate/phosphate translocator At3g17430)
- AUR62020293
- AUR62011056
- LOC110699330 (GDP-mannose transporter GONST3-like)
- LOC110699105 (UDP-rhamnose/UDP-galactose transporter 2-like)
- AUR62010543
- AUR62013314
- AUR62041787
- AUR62037933
- AUR62029186
- LOC110688332 (probable sugar phosphate/phosphate translocator At3g11320)
- LOC110736984 (phosphoenolpyruvate/phosphate translocator 2, chloroplastic-like)
- AUR62014247
- LOC110714261 (UDP-galactose/UDP-glucose transporter 4-like)
- LOC110700396 (UDP-rhamnose/UDP-galactose transporter 6-like)
- AUR62011170
- AUR62037706
- LOC110721006 (glucose-6-phosphate/phosphate translocator 2, chloroplastic-like)
- AUR62010803
- AUR62030632
- AUR62012665
- LOC110693671 (triose phosphate/phosphate translocator, chloroplastic-like)
- LOC110706704 (UDP-galactose transporter 1-like)
- AUR62024503

Solute transport > carrier-mediated transport > DMT superfamily > nucleobase cation transporter (UPS) (7):
LOC110721883, AUR62007918, AUR62003103, LOC110735100, AUR62007920, LOC110730666, AUR62003102

Solute transport > carrier-mediated transport > DMT superfamily > glutathione transporter (CLT) (3):
- AUR62019111
- LOC110700983 (protein CLT1, chloroplastic-like)
- LOC110736304 (protein CLT1, chloroplastic-like)

Solute transport > carrier-mediated transport > DMT superfamily > solute transporter (NIPA) (15):
AUR62039137, AUR62039831, AUR62017468, LOC110714860, AUR62010083, LOC110714095, LOC110705416, LOC110688783, LOC110694472, LOC110725266, LOC110736280, LOC110711747, AUR62004785, LOC110739648, AUR62037476

Solute transport > carrier-mediated transport > DMT superfamily > solute transporter (UmamiT) (46):
- LOC110710533 (WAT1-related protein At5g07050-like)
- LOC110694106 (WAT1-related protein At1g70260-like)
- LOC110701209 (WAT1-related protein At1g09380-like)
- LOC110694521 (WAT1-related protein At3g18200-like)
- LOC110724734 (protein WALLS ARE THIN 1-like)
- LOC110694107 (WAT1-related protein At3g28050-like)
- LOC110708193 (WAT1-related protein At1g70260-like)
- LOC110734376 (WAT1-related protein At1g43650-like)
- AUR62023648
- LOC110736538 (WAT1-related protein At1g09380-like)
- AUR62039756
- AUR62013985
- LOC110694972 (WAT1-related protein At1g68170-like)
- AUR62028227
- LOC110698794 (WAT1-related protein At2g39510-like)
- LOC110723309 (protein WALLS ARE THIN 1-like)
- AUR62042958
- AUR62005333
- AUR62004578
- LOC110733139 (WAT1-related protein At1g43650-like)
- AUR62005335
- LOC110702835 (WAT1-related protein At3g18200-like)
- AUR62032091
- AUR62010475
- LOC110711645 (WAT1-related protein At5g07050-like)
- LOC110684569 (WAT1-related protein At2g37460-like)
- AUR62005331
- AUR62003630
- LOC110714030 (WAT1-related protein At4g08300-like)
- LOC110706001 (WAT1-related protein At5g40230-like)
- AUR62042414
- AUR62013979
- AUR62040318
- AUR62017939
- AUR62002109
- AUR62039902
- AUR62036806
- AUR62043985
- AUR62030421
- LOC110721930 (WAT1-related protein At4g30420-like)
- AUR62013984
- AUR62023524
- AUR62039757
- LOC110735403 (WAT1-related protein At2g39510-like)
- LOC110721929 (WAT1-related protein At4g30420-like)
- AUR62005962

Solute transport > carrier-mediated transport > DMT superfamily > organic cation transporter (PUP) (16):
- AUR62000654
- AUR62004630
- AUR62005299
- AUR62007215
- AUR62007216
- AUR62010610
- AUR62017253
- AUR62018786
- AUR62022707
- AUR62030257
- AUR62030258
- LOC110689112 (purine permease 21-like)
- LOC110690368 (purine permease 21-like)
- LOC110706655 (purine permease 3-like)
- LOC110709724 (purine permease 3-like)
- LOC110730246 (probable purine permease 11)

Solute transport > carrier-mediated transport > DMT superfamily > solute transporter (TPPT) (8):
LOC110731849, AUR62033513, AUR62031548, AUR62028559, AUR62012425, AUR62028560, AUR62029616, LOC110728114

Identifier: 24.2.1
Parent bin: Solute transport > carrier-mediated transport
Child terms with annotated genes: Solute transport > carrier-mediated transport > DMT superfamily > NST-TPT group (74); Solute transport > carrier-mediated transport > DMT superfamily > nucleobase cation transporter (UPS) (7); Solute transport > carrier-mediated transport > DMT superfamily > glutathione transporter (CLT) (3); Solute transport > carrier-mediated transport > DMT superfamily > solute transporter (NIPA) (15); Solute transport > carrier-mediated transport > DMT superfamily > solute transporter (UmamiT) (46); Solute transport > carrier-mediated transport > DMT superfamily > organic cation transporter (PUP) (16); Solute transport > carrier-mediated transport > DMT superfamily > solute transporter (TPPT) (8)
